Organism: Rattus norvegicus

Receptors in cell-cell communication lists:
Fgfr1 (Fibroblast growth factor receptor 1): listed by ConnectomeDB2025; inferred from the human pair; PMID 16597617
Fgfr2: listed by ConnectomeDB2025; inferred from the human pair; PMID 12591959, 16597617, 9582367
Fgfrl1 (Fibroblast growth factor receptor-like 1): listed by ConnectomeDB2025; inferred from the human pair; PMID 19920134

Ligand: Fgf10
Protein name: Fibroblast growth factor 10